One subsystem of EMBL GEMs Legionella shakespearei DSM 23087, a genome-scale metabolic model of Legionella shakespearei DSM 23087: 22 reactions and 17 genes.
The model file names no subsystems; reactions are grouped by the subsystem or pathway that their identifiers have in BiGG, VMH, KEGG or MetaCyc, so a group may be only a fragment of its pathway.

1. Murein D,D-endopeptidase (murein5px4p) (periplasm)
   H2O + Two disacharide linked murein units, pentapeptide crosslinked tetrapeptide (A2pm->D-ala) (middle of chain) => Two linked disacharide pentapeptide and tetrapeptide murein units (uncrosslinked, middle of chain)  (periplasm)
   Genes: WP_018578512.1

2. Murein D,D-endopeptidase (murein4px4px4p) (periplasm)
   H2O + Three disacharide linked murein units (tetrapeptide crosslinked tetrapeptide (A2pm->D-ala) & tetrapeptide corsslinked tetrapeptide (A2pm->D-ala)) (middle of chain) => Three disacharide linked murein units (tetrapeptide crosslinked tetrapeptide (A2pm->D-ala), one uncrosslinked tetrapaptide) (middle of chain)  (periplasm)
   Genes: WP_018578512.1

3. Murein lytic transglycosylase (murein4px4p4p) (periplasm)
   Three disacharide linked murein units (tetrapeptide crosslinked tetrapeptide (A2pm->D-ala), one uncrosslinked tetrapaptide) (middle of chain) => N-Acetyl-D-glucosamine(anhydrous)N-Acetylmuramyl-tetrapeptide + Two disacharide linked murein units, tetrapeptide corsslinked tetrapeptide (A2pm->D-ala) (middle of chain)  (periplasm)
   Genes: WP_018575870.1 or WP_018576281.1 or WP_018576307.1 or WP_018576928.1 or WP_018577750.1

4. GlcNAc-anhMurNAc tetrapeptide transport in via proton symport (periplasm)
   N-Acetyl-D-glucosamine(anhydrous)N-Acetylmuramyl-tetrapeptide [periplasm] + H+ [periplasm] => N-Acetyl-D-glucosamine(anhydrous)N-Acetylmuramyl-tetrapeptide [cytosol] + H+ [cytosol]
   Genes: WP_026253965.1

5. N-Acetyl-D-glucosamine(anhydrous)N-Acetylmuramyl-tetrapeptide amidase
   N-Acetyl-D-glucosamine(anhydrous)N-Acetylmuramyl-tetrapeptide + H2O => L-alanine-D-glutamate-meso-2,6-diaminoheptanedioate-D-alanine + N-Acetyl-D-glucosamine(anhydrous)N-Acetylmuramic acid  (cytosol)
   Genes: WP_018578009.1

6. UDP-N-acetylmuramate:L-alanyl-gamma-D-glutamyl-meso-diaminopimelate-D-alanine ligase
   L-alanine-D-glutamate-meso-2,6-diaminoheptanedioate-D-alanine + ATP + UDP-N-acetylmuramate => ADP + H+ + Phosphate + UDP-N-acetylmuramoyl-L-alanyl-D-gamma-glutamyl-meso-2,6-diaminopimelate-D-alanine  (cytosol)
   Genes: WP_040524035.1

7. UDP-N-acetylmuramoyl-L-alanyl-D-gamma-glutamyl-meso-2,6-diaminopimelate-D-alanine L,D-carboxypeptidase
   H2O + UDP-N-acetylmuramoyl-L-alanyl-D-gamma-glutamyl-meso-2,6-diaminopimelate-D-alanine => D-Alanine + UDP-N-acetylmuramoyl-L-alanyl-D-gamma-glutamyl-meso-2,6-diaminopimelate  (cytosol)

8. N-Acetyl-D-glucosamine(anhydrous)N-Acetylmuramyl beta -1,4-N-acetylglucosaminidase
   N-Acetyl-D-glucosamine(anhydrous)N-Acetylmuramic acid + H2O => N-Acetyl-D-glucosamine + 1,6-anhydrous-N-Acetylmuramate  (cytosol)

9. N-acetylglucosamine kinase, EC 2.7.1.59
   N-Acetyl-D-glucosamine + ATP => N-Acetyl-D-glucosamine 6-phosphate + ADP + H+  (cytosol)

10. 1,6-anhydrous-N-Acetylmuramate kinase
   1,6-anhydrous-N-Acetylmuramate + ATP + H2O => N-acetylmuramate 6-phosphate + ADP + H+  (cytosol)
   Genes: WP_026253872.1

11. Murein D,D-endopeptidase (murein4px4p) (periplasm)
   H2O + Two disacharide linked murein units, tetrapeptide corsslinked tetrapeptide (A2pm->D-ala) (middle of chain) => Two linked disacharide tetrapeptide murein units (uncrosslinked, middle of chain)  (periplasm)
   Genes: WP_018578512.1

12. Murein lytic transglycosylase (murein4p4p) (periplasm)
   Two linked disacharide tetrapeptide murein units (uncrosslinked, middle of chain) => 2 N-Acetyl-D-glucosamine(anhydrous)N-Acetylmuramyl-tetrapeptide  (periplasm)
   Genes: WP_018575870.1 or WP_018576281.1 or WP_018576307.1 or WP_018576928.1 or WP_018577750.1

13. Murein L,D-endopeptidase (murein5px3p) (periplasm)
   H2O + Two disacharide linked murein units, pentapeptide corsslinked tripeptide (A2pm->A2pm) (middle of chain) => Two linked disacharide pentapeptide and tripeptide murein units (uncrosslinked, middle of chain)  (periplasm)
   Genes: WP_018576009.1 or WP_018576010.1 or WP_018576645.1 or WP_018576820.1 or WP_018577032.1 or WP_018577544.1

14. Murein lytic transglycosylase (murein4p3p) (periplasm)
   Two linked disacharide tetrapeptide and tripeptide murein units (uncrosslinked, middle of chain) => N-Acetyl-D-glucosamine(anhydrous)N-Acetylmuramyl-tripeptide + N-Acetyl-D-glucosamine(anhydrous)N-Acetylmuramyl-tetrapeptide  (periplasm)
   Genes: WP_018575870.1 or WP_018576281.1 or WP_018576307.1 or WP_018576928.1 or WP_018577750.1

15. N-Acetyl-D-glucosamine(anhydrous)N-Acetylmuramyl-tripeptide amidase (periplasm)
   N-Acetyl-D-glucosamine(anhydrous)N-Acetylmuramyl-tripeptide + H2O => L-alanine-D-glutamate-meso-2,6-diaminoheptanedioate + N-Acetyl-D-glucosamine(anhydrous)N-Acetylmuramic acid  (periplasm)
   Genes: WP_018575984.1

16. GlcNAc-anhMurNAc transport in via proton symport (periplasm)
   N-Acetyl-D-glucosamine(anhydrous)N-Acetylmuramic acid [periplasm] + H+ [periplasm] => N-Acetyl-D-glucosamine(anhydrous)N-Acetylmuramic acid [cytosol] + H+ [cytosol]
   Genes: WP_026253965.1

17. GlcNAc-anhMurNAc tripeptide transport in via proton symport (periplasm)
   N-Acetyl-D-glucosamine(anhydrous)N-Acetylmuramyl-tripeptide [periplasm] + H+ [periplasm] => N-Acetyl-D-glucosamine(anhydrous)N-Acetylmuramyl-tripeptide [cytosol] + H+ [cytosol]
   Genes: WP_026253965.1

18. N-Acetyl-D-glucosamine(anhydrous)N-Acetylmuramyl-tripeptide amidase
   N-Acetyl-D-glucosamine(anhydrous)N-Acetylmuramyl-tripeptide + H2O => L-alanine-D-glutamate-meso-2,6-diaminoheptanedioate + N-Acetyl-D-glucosamine(anhydrous)N-Acetylmuramic acid  (cytosol)
   Genes: WP_018578009.1

19. UDP-N-acetylmuramate:L-alanyl-gamma-D-glutamyl-meso-diaminopimelate ligase
   L-alanine-D-glutamate-meso-2,6-diaminoheptanedioate + ATP + UDP-N-acetylmuramate => ADP + H+ + Phosphate + UDP-N-acetylmuramoyl-L-alanyl-D-gamma-glutamyl-meso-2,6-diaminopimelate  (cytosol)
   Genes: WP_040524035.1

20. N-Acetyl-D-glucosamine(anhydrous)N-Acetylmuramyl-tripeptide beta -1,4-N-acetylglucosaminidase
   N-Acetyl-D-glucosamine(anhydrous)N-Acetylmuramyl-tripeptide + H2O => N-Acetyl-D-glucosamine + 1,6-anhydrous-N-Acetylmuramyl-tripeptide  (cytosol)

21. Anhydrous-N-Acetylmuramyl-tripeptide amidase
   1,6-anhydrous-N-Acetylmuramyl-tripeptide + H2O => L-alanine-D-glutamate-meso-2,6-diaminoheptanedioate + 1,6-anhydrous-N-Acetylmuramate  (cytosol)
   Genes: WP_018578009.1

22. Murein lytic transglycosylase (murein3p3p) (periplasm)
   Two linked disacharide tripeptide murein units (uncrosslinked, middle of chain) => 2 N-Acetyl-D-glucosamine(anhydrous)N-Acetylmuramyl-tripeptide  (periplasm)
   Genes: WP_018575870.1 or WP_018576281.1 or WP_018576307.1 or WP_018576928.1 or WP_018577750.1

Subsystem: Murein Recycling